EMBL GEMs Celeribacter marinus IMCC 12053: Pyruvate metabolism
Organism: Celeribacter marinus IMCC 12053
9 reactions and 10 genes.
The model file names no subsystems; reactions are grouped by the subsystem or pathway that their identifiers have in BiGG, VMH, KEGG or MetaCyc, so a group may be only a fragment of its pathway.

1. Acetyl-CoA synthetase (ACS), EC 6.2.1.1
   Acetate + ATP + CoA => Acetyl-CoA + AMP + Diphosphate  (cytosol)
   Genes: WP_062218869.1 or WP_062219982.1

2. Acetaldehyde dehydrogenase (acetylating) (ACALD), EC 1.2.1.10
   Acetaldehyde + CoA + NAD+ <=> Acetyl-CoA + H+ + NADH  (cytosol)
   Genes: WP_062214965.1 or WP_062217867.1

3. Acetaldehyde dehydrogenase (ADHEr)
   Acetyl-CoA + 2 H+ + 2 NADH => CoA + Ethanol + 2 NAD+  (cytosol)
   Genes: WP_062214965.1

4. Alcohol dehydrogenase (ethanol) (ALCD2x), EC 1.1.1.71
   Ethanol + NAD+ <=> Acetaldehyde + H+ + NADH  (cytosol)
   Genes: WP_062214965.1 or WP_062217867.1 or WP_062218688.1 or WP_062219846.1 or WP_062220345.1

5. Alcohol dehydrogenase  reverse rxn  acetaldehyde   ethanol (ALCD2ir), EC 1.1.1.71
   Acetaldehyde + H+ + NADH => Ethanol + NAD+  (cytosol)
   Genes: WP_062214965.1 or WP_062217867.1 or WP_062218688.1 or WP_062220345.1

6. Lactate racemase (LacR), EC 5.1.2.1
   L-Lactate <=> D-Lactate  (cytosol)

7. D-Lactaldehyde NAD+ oxidoreductase (glutathione-formylating) (LALDO)
   Reduced glutathione + D-Lactaldehyde + NAD+ <=> H+ + (R)-S-Lactoylglutathione + NADH  (cytosol)
   Genes: WP_062219846.1

8. Oxaloacetate decarboxylase (OAADC), EC 4.1.1.3
   H+ + Oxaloacetate => CO2 + Pyruvate  (cytosol)
   Genes: WP_062219073.1

9. Pyruvate flavodoxin oxidoreductase (PFOR), EC 1.2.7.-, 1.2.7.1
   CoA + H+ + Pyruvate + Flavodoxin (oxidized) - obsolete => Acetyl-CoA + CO2 + Flavodoxin (reduced) - obsolete  (cytosol)
   Genes: WP_062217151.1 and WP_062218950.1

Genes: WP_062214965.1, WP_062217867.1, WP_062218869.1, WP_062219982.1, WP_062218688.1, WP_062220345.1, WP_062219846.1, WP_062219073.1, WP_062217151.1, WP_062218950.1